# Naphthalene degradation - Pelagibacterium halotolerans
KEGG pathway phl00626
Organism: Pelagibacterium halotolerans (Prokaryotes > Bacteria > Alphaproteobacteria > Pelagibacterium)
Projected from a reference pathway through KEGG orthologs, so not all of it need apply to this organism.
Class: Metabolism > Xenobiotics biodegradation and metabolism

## Reactions
- 1-Hydroxymethylnaphthalene => 1-Naphthaldehyde. 1-Hydroxymethylnaphthalene + NAD+ <=> 1-Naphthaldehyde + NADH + H+ (R06917, EC 1.1.1.1). Catalysed by S-(hydroxymethyl)glutathione dehydrogenase / alcohol dehydrogenase: KKY_1743, KKY_3847.
- (2-Naphthyl)methanol => 2-Naphthaldehyde. (2-Naphthyl)methanol + NAD+ <=> 2-Naphthaldehyde + NADH + H+ (R06927, EC 1.1.1.1). Catalysed by S-(hydroxymethyl)glutathione dehydrogenase / alcohol dehydrogenase: KKY_1743, KKY_3847.
